Pyruvate fermentation to lactate in Cellulomonas soli

Class: Fermentation. Proteins placed by automatic annotation (unreviewed entries).

Sub-pathway: (S)-lactate from pyruvate
Step 1 of 1: L-lactate dehydrogenase (EC 1.1.1.27). Genes: ldh (CSO01_13130, A0A512PBN8)
  (S)-lactate + NAD(+) = pyruvate + NADH + H(+) [RHEA:23444]
